L-valine degradation in Mytilus galloprovincialis

Class: Amino-acid degradation. Proteins placed by automatic annotation (unreviewed entries).

Member: 3-hydroxyisobutyrate dehydrogenase (EC 1.1.1.31). Genes: MGAL_10B085375 (A0A8B6EHK0)
  3-hydroxy-2-methylpropanoate + NAD(+) = 2-methyl-3-oxopropanoate + NADH + H(+) [RHEA:17681]
Member: 3-hydroxyisobutyryl-CoA hydrolase (EC 3.1.2.4). Genes: MGAL_10B003007 (A0A8B6DLS0)
  3-hydroxy-2-methylpropanoyl-CoA + H2O = 3-hydroxy-2-methylpropanoate + CoA + H(+) [RHEA:20888]
